A KEGG organism pathway
Organism: Nocardia yunnanensis (Prokaryotes > Bacteria > Actinomycetota > Nocardia)
Projected from a reference pathway through KEGG orthologs, so not all of it need apply to this organism.

[Reactions]
  (6Z,9Z,12Z,15Z,18Z,21Z)-Tetracosahexaenoyl-CoA => (2E,6Z,9Z,12Z,15Z,18Z,21Z)-Tetracosaheptaenoyl-CoA. (6Z,9Z,12Z,15Z,18Z,21Z)-Tetracosahexaenoyl-CoA + Oxygen <=> (2E,6Z,9Z,12Z,15Z,18Z,21Z)-Tetracosaheptaenoyl-CoA + Hydrogen peroxide (R07934, EC 1.3.3.6). Catalysed by acyl-CoA oxidase: D7D52_07775, D7D52_30390.
  (6Z,9Z,12Z,15Z,18Z)-Tetracosapentaenoyl-CoA => (2E,6Z,9Z,12Z,15Z,18Z)-Tetracosahexaenoyl-CoA. (6Z,9Z,12Z,15Z,18Z)-Tetracosapentaenoyl-CoA + Oxygen <=> (2E,6Z,9Z,12Z,15Z,18Z)-Tetracosahexaenoyl-CoA + Hydrogen peroxide (R07950, EC 1.3.3.6). Catalysed by acyl-CoA oxidase: D7D52_07775, D7D52_30390.
  Palmitoyl-CoA => Hexadecanoic acid. Palmitoyl-CoA + H2O <=> CoA + Hexadecanoic acid (R01274, EC 3.1.2.20). Catalysed by acyl-CoA thioesterase II: D7D52_25825, D7D52_35150.
  Octadecanoyl-[acyl-carrier protein] => Oleoyl-[acyl-carrier protein]. Octadecanoyl-[acyl-carrier protein] + 2 Reduced ferredoxin + Oxygen + 2 H+ <=> Oleoyl-[acyl-carrier protein] + 2 Oxidized ferredoxin + 2 H2O (R03370, EC 1.14.19.2). Catalysed by acyl-[acyl-carrier protein] desaturase: D7D52_01635, D7D52_05165, D7D52_08020, D7D52_10025, D7D52_10915, D7D52_15410, D7D52_35545.
  Links Stearoyl-CoA and Oleoyl-CoA. Stearoyl-CoA + NADPH + H+ + Oxygen <=> Oleoyl-CoA + NADP+ + 2 H2O (R12048, EC 1.14.19.-). Catalysed by NADPH-dependent stearoyl-CoA 9-desaturase: D7D52_00270, D7D52_00580, D7D52_00585, D7D52_20380, D7D52_30540; stearoyl-CoA 9-desaturase NADPH oxidoreductase: D7D52_00275, D7D52_00575, D7D52_30545.

Name of this pathway: Biosynthesis of unsaturated fatty acids - Nocardia yunnanensis
KEGG pathway nyu01040
Class: Metabolism > Lipid metabolism
